Selenocompound metabolism - Paraglaciecola psychrophila
KEGG pathway gps00450
Organism: Paraglaciecola psychrophila (Prokaryotes > Bacteria > other Gammaproteobacteria > Paraglaciecola)
Genes are placed on KEGG's reference pathway by orthology. The organism may not use every step.
Class: Metabolism > Metabolism of other amino acids

Reactions
L-Selenocysteine => L-Alanine + Hydrogen selenide. L-Selenocysteine + Reduced acceptor <=> Hydrogen selenide + L-Alanine + Acceptor (R03599, EC 4.4.1.16). Catalysed by cysteine desulfurase / selenocysteine lyase: C427_1971, C427_3073.
Selenate => Adenylyl selenate. ATP + Selenate <=> Diphosphate + Adenylyl selenate (R04929, EC 2.7.7.4). Catalysed by sulfate adenylyltransferase subunit 1: C427_1882; sulfate adenylyltransferase subunit 2: C427_1885.
L-Selenocystathionine => Selenohomocysteine. L-Selenocystathionine + H2O <=> Selenohomocysteine + Ammonia + Pyruvate (R04941, EC 4.4.1.13). Catalysed by cysteine-S-conjugate beta-lyase: C427_4835.
Selenohomocysteine => L-Selenomethionine. Selenohomocysteine + 5-Methyltetrahydropteroyltri-L-glutamate <=> L-Selenomethionine + Tetrahydropteroyltri-L-glutamate (R09365, EC 2.1.1.13, 2.1.1.14). Catalysed by 5-methyltetrahydrofolate--homocysteine methyltransferase: C427_3639; 5-methyltetrahydropteroyltriglutamate--homocysteine methyltransferase: metE (C427_2194).
L-Selenomethionine => Methaneselenol. L-Selenomethionine + H2O <=> Methaneselenol + Ammonia + 2-Oxobutanoate (R04770, EC 4.4.1.11). Catalysed by methionine-gamma-lyase: C427_1477.
L-Selenomethionine => Selenomethionyl-tRNA(Met). ATP + L-Selenomethionine + tRNA(Met) <=> AMP + Diphosphate + Selenomethionyl-tRNA(Met) (R04773, EC 6.1.1.10). Catalysed by methionyl-tRNA synthetase: metG (C427_2064).
Selenite => Hydrogen selenide. Hydrogen selenide + 3 NADP+ + 3 H2O <=> Selenite + 3 NADPH + 5 H+ (R03596, EC 1.8.1.9). Catalysed by thioredoxin reductase (NADPH): C427_2020.
Methylselenic acid => Methaneselenol. 2 NADPH + 2 H+ + Methylselenic acid <=> 2 NADP+ + 2 H2O + Methaneselenol (R09372, EC 1.8.1.9). Catalysed by thioredoxin reductase (NADPH): C427_2020.
